Riboflavin biosynthesis in Dyella thiooxydans

Class: Cofactor biosynthesis. Proteins placed by automatic annotation (unreviewed entries).

Sub-pathway: 2-hydroxy-3-oxobutyl phosphate from D-ribulose 5-phosphate
Step 1 of 1: 3,4-dihydroxy-2-butanone-4-phosphate synthase (EC 4.1.99.12). Genes: ribB (ATSB10_21880, A0A160N2V2)
  D-ribulose 5-phosphate = (2S)-2-hydroxy-3-oxobutyl phosphate + formate + H(+) [RHEA:18457]

Sub-pathway: 5-amino-6-(D-ribitylamino)uracil from GTP
Step 2 of 4: diaminohydroxyphosphoribosylaminopyrimidine deaminase (EC 3.5.4.26); 5-amino-6-(5-phosphoribosylamino)uracil reductase (EC 1.1.1.193). Genes: ATSB10_21930 (A0A160N271)
  2,5-diamino-6-hydroxy-4-(5-phosphoribosylamino)-pyrimidine + H2O + H(+) = 5-amino-6-(5-phospho-D-ribosylamino)uracil + NH4(+) [RHEA:21868]
  5-amino-6-(5-phospho-D-ribitylamino)uracil + NADP(+) = 5-amino-6-(5-phospho-D-ribosylamino)uracil + NADPH + H(+) [RHEA:17845]

Sub-pathway: riboflavin from 2-hydroxy-3-oxobutyl phosphate and 5-amino-6-(D-ribitylamino)uracil
Step 1 of 2: 6,7-dimethyl-8-ribityllumazine synthase (EC 2.5.1.78). Genes: ribH (ATSB10_21860, A0A160N1M1)
  (2S)-2-hydroxy-3-oxobutyl phosphate + 5-amino-6-(D-ribitylamino)uracil = 6,7-dimethyl-8-(1-D-ribityl)lumazine + phosphate + 2 H2O + H(+) [RHEA:26152]
